MapMan bin: RNA processing > RNA export > mRNA export regulation
Species: Chenopodium quinoa
Database: MapMan bin assignment (MapMan store resource 546)
Identifier: 16.3.4
Parent bin: RNA processing > RNA export
Child terms with annotated genes: RNA processing > RNA export > mRNA export regulation > ATP-dependent helicase (DBP5/LOS4) (2); RNA processing > RNA export > mRNA export regulation > regulatory protein (GLE1) of LOS4 helicase (2); RNA processing > RNA export > mRNA export regulation > regulatory protein (LNO1) (2)

RNA processing > RNA export > mRNA export regulation > ATP-dependent helicase (DBP5/LOS4) (2):
aur62042698-ra aur62040191-ra

RNA processing > RNA export > mRNA export regulation > regulatory protein (GLE1) of LOS4 helicase (2):
aur62005511-ra, aur62024231-ra

RNA processing > RNA export > mRNA export regulation > regulatory protein (LNO1) (2):
aur62015878-ra, aur62020345-ra
